Pyrimidine synthesis in Pediococcus acidilactici ERR2221293
Subsystem of AGORA2 Pediococcus acidilactici ERR2221293, a genome-scale metabolic model of Pediococcus acidilactici ERR2221293, version 2.01. It holds 23 reactions and 16 genes.
Reactions are grouped by the subsystem they have in other AGORA2 strains.

reaction | equation | compartment | EC | gene rule | PMID
Carbamoyl-Phosphate Synthase (Glutamine-Hydrolysing) | 2 ATP + L-glutamine + H2O + Bicarbonate => 2 ADP + Carbamoyl phosphate + L-glutamate + 2 H+ + phosphate | cytoplasm | 6.3.5.5 | (ERR2221293.contigs.RAST.CDS.728 or ERR2221293.contigs.RAST.CDS.1798) and (ERR2221293.contigs.RAST.CDS.727 or ERR2221293.contigs.RAST.CDS.1799) | -
aspartate carbamoyltransferase | L-aspartate + Carbamoyl phosphate => N-Carbamoyl-L-aspartate + H+ + phosphate | cytoplasm | 2.1.3.2 | ERR2221293.contigs.RAST.CDS.730 | -
Dihydroorotase | (S)-dihydroorotate + H2O <=> N-Carbamoyl-L-aspartate + H+ | cytoplasm | 3.5.2.3 | ERR2221293.contigs.RAST.CDS.729 | -
CTP Synthase (Glutamine) | ATP + L-glutamine + H2O + UTP => ADP + CTP + L-glutamate + 2 H+ + phosphate | cytoplasm | 6.3.4.2 | ERR2221293.contigs.RAST.CDS.1164 | -
dihydoorotic acid dehydrogenase (quinone8) | (S)-dihydroorotate + Ubiquinone-8 => Orotate + Ubiquinol-8 | cytoplasm | 1.3.5.2 | ERR2221293.contigs.RAST.CDS.726 and unknown gene | -
Orotidine-5-phosphate pyrophosphate phosphoribosyltransferase | Orotate + 5-Phospho-alpha-D-ribose 1-diphosphate => Orotidine 5-phosphate + Diphosphate | cytoplasm | 2.4.2.10 | ERR2221293.contigs.RAST.CDS.731 | -
Orotidine-5-Phosphate Decarboxylase | H+ + Orotidine 5-phosphate => CO2 + UMP | cytoplasm | 4.1.1.23 | ERR2221293.contigs.RAST.CDS.1050 | -
dihydroorotic acid (menaquinone-8) | (S)-dihydroorotate + Menaquinone 8 => Menaquinol 8 + Orotate | cytoplasm | 1.3.5.2 | unknown gene and ERR2221293.contigs.RAST.CDS.726 | -
Uridine Kinase (ATP:Uridine) | ATP + Uridine => ADP + H+ + UMP | cytoplasm | 2.7.1.213, 2.7.1.48 | ERR2221293.contigs.RAST.CDS.1641 | -
cytidine kinase (dCTP:Cytidine) | Cytidine + dCTP => CMP + dCDP + H+ | cytoplasm | 2.7.1.48 | ERR2221293.contigs.RAST.CDS.1641 | -
cytidine kinase (dUTP:Cytidine) | Cytidine + dUTP => CMP + dUDP + H+ | cytoplasm | 2.7.1.48 | ERR2221293.contigs.RAST.CDS.1641 | -
cytidine kinase (dATP:Cytidine) | Cytidine + dATP => CMP + dADP + H+ | cytoplasm | 2.7.1.48 | ERR2221293.contigs.RAST.CDS.1641 | -
cytidine kinase (dGTP:Cytidine) | Cytidine + dGTP => CMP + dGDP + H+ | cytoplasm | 2.7.1.48 | ERR2221293.contigs.RAST.CDS.1641 | -
cytidine kinase (dTTP:Cytidine) | Cytidine + dTTP => CMP + dTDP + H+ | cytoplasm | 2.7.1.48 | ERR2221293.contigs.RAST.CDS.1641 | -
uridine kinase (GTP:Uridine) | GTP + Uridine => GDP + H+ + UMP | cytoplasm | 2.7.1.48 | ERR2221293.contigs.RAST.CDS.1641 | -
uridine kinase (ITP:Uridine) | ITP(3-) + Uridine => H+ + IDP(3-) + UMP | cytoplasm | 2.7.1.48 | ERR2221293.contigs.RAST.CDS.1641 | -
uridine kinase (UTP:Uridine) | Uridine + UTP => H+ + UDP + UMP | cytoplasm | 2.7.1.48 | ERR2221293.contigs.RAST.CDS.1641 | -
uridine kinase (dCTP:Uridine) | dCTP + Uridine => dCDP + H+ + UMP | cytoplasm | 2.7.1.48 | ERR2221293.contigs.RAST.CDS.1641 | -
uridine kinase (dUTP:Uridine) | dUTP + Uridine => dUDP + H+ + UMP | cytoplasm | 2.7.1.48 | ERR2221293.contigs.RAST.CDS.1641 | -
uridine kinase (dATP:Uridine) | dATP + Uridine => dADP + H+ + UMP | cytoplasm | 2.7.1.48 | ERR2221293.contigs.RAST.CDS.1641 | -
uridine kinase (dGTP:Uridine) | dGTP + Uridine => dGDP + H+ + UMP | cytoplasm | 2.7.1.48 | ERR2221293.contigs.RAST.CDS.1641 | -
uridine kinase (dTTP:Uridine) | dTTP + Uridine => dTDP + H+ + UMP | cytoplasm | 2.7.1.48 | ERR2221293.contigs.RAST.CDS.1641 | -
yUMP synthetase | alpha-D-Ribose 5-phosphate + uracil <=> H2O + Pseudouridine 5-phosphate | cytoplasm | 4.2.1.70 | (ERR2221293.contigs.RAST.CDS.1747 and ERR2221293.contigs.RAST.CDS.1377) or (unknown gene and ERR2221293.contigs.RAST.CDS.1936 and ERR2221293.contigs.RAST.CDS.1796 and unknown gene and ERR2221293.contigs.RAST.CDS.152 and unknown gene) | -